Vancomycin resistance - Desulfosporosinus meridiei
KEGG pathway dmi01502
Organism: Desulfosporosinus meridiei (Prokaryotes > Bacteria > Clostridia > Desulfosporosinus)
Derived from the reference map by orthology, which does not show that the pathway is active here.
Class: Human Diseases > Drug resistance: antimicrobial

Vancomycin (VCM) is a glycopeptide antibiotic agent that inhibits the synthesis of peptidolgycan in the production of bacterial cell walls. It is active in most Gram-positive bacteria and acts by binding to the D-Ala-D-Ala C-terminus of pentapeptide, thus blocking the addition of subunits to the peptidoglycan backbone. The resistance to VCM was first described among enterococci in the late 1980s in Europe. Subsequently, vancomycin-resistant enteococci (VRE) have been observed in many countries. The genes encoding resistance are carried on plasmids that can tranfer themselves from cell to cell and on tranponsons that can jump from plamids to the chromosome. Up to now, at least six resistance operon types are characterized, namely VanA, VanB, VanC, VanD, VanE and VanG. The VanA and VanB operons are detected on plasmids or in the chromosome, whereas the rest are found in the chromosome. In addition, Streptomyces, which is non-pathogenic, non-glycopeptide-producing actinomycete, also shows high-level resistance to VCM. In Streptomyces, novel genes (vanK and vanJ) are characterized with no counterparts found in the resistance clusters of pathogenic bacteria. The expression of vancomycin resistance pathway is induced by the VanS-VanR two component system, and D-Ala-D-Lac or D-Ala-D-Ser dipsipeptides are formed in place of D-Ala-D-Ala dipeptide. Thus, VCM cannot bind to pentadepsipeptide[D-Lac] or pentadepsipeptide[D-Ser]. The D-Ala-D-Lac variation shows high levels of resistance to VCM, especially in VanA type, wheras the D-Ala-D-Ser variation shows low levels of resistance. The modified pepidoglycan can interact with cross-linking enzymes (PBPs), thus cell wall is successfully formed.

## Interactions and regulation (reference wiring, genes placed by orthology)
Vancomycin is linked to Desmer_1787 [vanSC] (relation type not given).
Desmer_1787 [vanSC] activates Desmer_1786 [vanRC] by phosphorylation.

## Genes
Desmer_1787: histidine kinase [K18350; EC 2.7.13.3]
Desmer_1786: response regulator with CheY-like receiver domain and winged-helix DNA-binding domain [K18349]
Desmer_2462: D-alanine--D-alanine ligase [K01921; EC 6.3.2.4]
Desmer_0618: alanine racemase [K01775; EC 5.1.1.1]
Desmer_1355: alanine racemase [K01775; EC 5.1.1.1]
Desmer_4583: alanine racemase [K01775; EC 5.1.1.1]
Desmer_3853: UDP-N-acetylmuramoyl-tripeptide--D-alanyl-D-alanine ligase [K01929; EC 6.3.2.10]
Desmer_3852: Phospho-N-acetylmuramoyl-pentapeptide-transferase [K01000; EC 2.7.8.13]
Desmer_3848: UDP-N-acetylglucosamine--N-acetylmuramyl-(pentapeptide) pyrophosphoryl-undecaprenol N-acetylglucosamine transferase [K02563; EC 2.4.1.227]
Desmer_2831: putative vancomycin resistance protein [K18346]
Desmer_2964: putative vancomycin resistance protein [K18346]
